A KEGG organism pathway
Organism: Lelliottia jeotgali (Prokaryotes > Bacteria > Enterobacteria > Lelliottia)
Projected from a reference pathway through KEGG orthologs, so not all of it need apply to this organism.

Genes
LJPFL01_4120: Undecaprenyl-phosphate N-acetylglucosaminyl 1-phosphate transferase [K02851; EC 2.7.8.33, 2.7.8.35]

Name of this pathway: O-Antigen repeat unit biosynthesis - Lelliottia jeotgali
KEGG pathway lef00542
Class: Metabolism > Glycan biosynthesis and metabolism
